Organism: Gordonia namibiensis NBRC 108229. Proteins placed by automatic annotation (unreviewed entries).

Sub-pathway: sn-glycerol 3-phosphate from glycerol
Step 1 of 1: glycerol kinase (EC 2.7.1.30). Genes: glpK (GONAM_10_01350, K6XLD3)
  glycerol + ATP = sn-glycerol 3-phosphate + ADP + H(+) [RHEA:21644]

Pathway: glycerol degradation via glycerol kinase pathway (polyol metabolism) in Gordonia namibiensis NBRC 108229.
